Solute transport > carrier-mediated transport > APC superfamily > AAAP family
Avicennia marina, MapMan bin assignment (PLAZA 5.0)

Identifier: 24.2.3.4
Parent bin: Solute transport > carrier-mediated transport > APC superfamily
Child terms with annotated genes: Solute transport > carrier-mediated transport > APC superfamily > AAAP family > amino acid transporter (AAP) (17); Solute transport > carrier-mediated transport > APC superfamily > AAAP family > amino acid transporter (LHT) (15); Solute transport > carrier-mediated transport > APC superfamily > AAAP family > proline transporter (ProT) (3); Solute transport > carrier-mediated transport > APC superfamily > AAAP family > amino acid transporter (ANT) (1); Solute transport > carrier-mediated transport > APC superfamily > AAAP family > auxin transporter (AUX/LAX) (6); Solute transport > carrier-mediated transport > APC superfamily > AAAP family > gamma-aminobutyric acid transporter (GAT) (3); Solute transport > carrier-mediated transport > APC superfamily > AAAP family > solute transporter (AAAP) (14)

Solute transport > carrier-mediated transport > APC superfamily > AAAP family > amino acid transporter (AAP) (17):
MSTRG.12846, MSTRG.13037, MSTRG.13038, MSTRG.1417, MSTRG.14283, MSTRG.14514, MSTRG.14515, MSTRG.15822, MSTRG.22196, MSTRG.22401, MSTRG.23223, MSTRG.23494, MSTRG.24404, MSTRG.25365, MSTRG.25918, MSTRG.7033, MSTRG.917

Solute transport > carrier-mediated transport > APC superfamily > AAAP family > amino acid transporter (LHT) (15):
- MSTRG.16941
- MSTRG.24074
- MSTRG.6228
- MSTRG.2254
- MSTRG.13325
- MSTRG.15555
- MSTRG.22905
- MSTRG.1320
- MSTRG.15554
- MSTRG.25119
- MSTRG.3103
- MSTRG.22914
- MSTRG.9040
- MSTRG.1122
- MSTRG.16942

Solute transport > carrier-mediated transport > APC superfamily > AAAP family > proline transporter (ProT) (3):
MSTRG.235 MSTRG.8303 MSTRG.8978

Solute transport > carrier-mediated transport > APC superfamily > AAAP family > amino acid transporter (ANT) (1):
MSTRG.27616

Solute transport > carrier-mediated transport > APC superfamily > AAAP family > auxin transporter (AUX/LAX) (6):
- MSTRG.26803
- MSTRG.25398
- MSTRG.5585
- MSTRG.16893
- MSTRG.19020
- MSTRG.27655

Solute transport > carrier-mediated transport > APC superfamily > AAAP family > gamma-aminobutyric acid transporter (GAT) (3):
MSTRG.17738 MSTRG.11935 MSTRG.9110

Solute transport > carrier-mediated transport > APC superfamily > AAAP family > solute transporter (AAAP) (14):
- MSTRG.13476
- MSTRG.19809
- MSTRG.23933
- MSTRG.23934
- MSTRG.24595
- MSTRG.25017
- MSTRG.26157
- MSTRG.27289
- MSTRG.2966
- MSTRG.384
- MSTRG.4697
- MSTRG.5647
- MSTRG.8908
- MSTRG.926
